EMBL GEMs Granulicatella balaenopterae DSM 15827: genome-scale metabolic model of Granulicatella balaenopterae DSM 15827
Built automatically with CarveMe from the RefSeq genome (Machado et al. 2018, PMID 30192979).

The model has 804 reactions, 615 metabolites and 373 genes. Metabolites by compartment: cytosol 437, extracellular space 124, periplasm 54.
The model file names no subsystems; reactions are grouped by the subsystem or pathway that their identifiers have in BiGG, VMH, KEGG or MetaCyc, so a group may be only a fragment of its pathway.

Subsystems (reactions, genes):
- Exchange and demand reactions: 124, 0
- Alternate Carbon Metabolism: 66, 55
- Nucleotide Salvage Pathway: 62, 40
- Cofactor and Prosthetic Group Biosynthesis: 61, 37
- Transport: 59, 67
- Cell Envelope Biosynthesis: 49, 28
- Transport, extracellular: 39, 12
- Transport, Inner Membrane: 34, 17
- Transport, Outer Membrane Porin: 23, 1
- Glycolysis / Gluconeogenesis: 22, 27
- Purine and Pyrimidine Biosynthesis: 16, 10
- Inorganic Ion Transport and Metabolism: 16, 6
- Glycerophospholipid metabolism: 11, 3
- Pyruvate metabolism: 10, 11
- Methionine Metabolism: 10, 6
- Pentose phosphate pathway: 10, 14
- Folate Metabolism: 9, 3
- Arginine and proline metabolism: 7, 2
- Valine, leucine, and isoleucine metabolism: 7, 1
- Alanine and Aspartate Metabolism: 7, 7
- Reactions with no subsystem: 7, 5
- Nucleotides and nucleic acids: 6, 2
- Cysteine Metabolism: 6, 5
- Tyrosine, Tryptophan, and Phenylalanine Metabolism: 6, 1
- Sterol Biosynthesis: 6, 3
- Carbohydrates and related molecules: 6, 4
- Galactose metabolism: 5, 4
- Butanoate metabolism: 5, 4
- Murein Biosynthesis: 4, 3
- Nucleotide Metabolism: 4, 2
- Methylglyoxal Metabolism: 4, 3
- Oxidative Phosphorylation: 4, 4
- Vitamins and Cofactor Biosynthesis: 4, 2
- Amino Acid Metabolism: 4, 1
- Anaplerotic Reactions: 4, 3
- Amino acids and related molecules: 4, 1
- Purine metabolism: 3, 1
- Sulfur metabolism: 3, 0
- Starch and sucrose metabolism: 3, 4
- Pyrimidine metabolism: 3, 2
- Threonine and Lysine Metabolism: 3, 2
- Transport, Outer Membrane: 2, 1
- Membrane Lipid Metabolism: 2, 1
- Murein Recycling: 2, 0
- Glycerolipid metabolism: 2, 2
- Aromatic Compound degradation: 2, 0
- Polyprenyl Metabolism: 2, 1
- Citric Acid Cycle: 2, 1
- Glycine and Serine Metabolism: 2, 3
- Glutamate metabolism: 2, 2
- Central Metabolism: 2, 2
- Mannitol Metabolism: 2, 1
- Redox Metabolism: 2, 0
- Histidine metabolism: 2, 1
- NAD Metabolism: 2, 2
- Biomass and maintenance functions: 2, 3
- TCA cycle: 2, 3
- Gluconeogenesis: 2, 1
- Aromatic Compounds Degradation, B Ketoadipate pathway: 1, 0
- Benzoate degradation: 1, 1
- Aminosugars metabolism: 1, 0
- Pyruvate Met: 1, 1
- Nucleotides: 1, 1
- IMP Biosynthesis: 1, 0
- beta-Alanine metabolism: 1, 0
- ARG transport: 1, 1
- Nitrogen metabolism: 1, 1
- Cellulose Metabolism: 1, 0
- Secondary transporters: 1, 0
- Other Amino Acid Metabolism: 1, 1
- Tetrahydrobiopterin: 1, 1
- Fructose and mannose metabolism: 1, 1
- Glycine, serine and threonine metabolism: 1, 0
- One carbon pool by folate: 1, 0
- Putative Transporters: 1, 1
- DGLU transport: 1, 0
- Glyoxylate Metabolism: 1, 0
- Glyoxylate and dicarboxylate metabolism: 1, 1
- Calvin cycle/Pentose phosphate pathway: 1, 1
- Inositol phosphate metabolism: 1, 0
- Nicotinate and nicotinamide metabolism: 1, 1
- Folate biosynthesis: 1, 0
- Homogentisate Pathway: 1, 0
- Starch metabolism: 1, 1
- Pentose and glucuronate interconversions: 1, 0
- Glycogen and sucrose metabolism: 1, 0
- Phosphate and sulfur: 1, 1
- Glycine, serine, alanine, and threonine metabolism: 1, 1
- Thiamine metabolism: 1, 1
- Tryptophan metabolism: 1, 2
- Aminosugar metabolism: 1, 1
- UREA CYCLE: 1, 0

Biomass reaction Biomass reaction: 0.000215957 10-Formyltetrahydrofolate + 0.497466 L-Alanine + 0.000215957 S-Adenosyl-L-methionine + 0.286451 L-Arginine + 0.233442 L-Asparagine + 0.233442 L-Aspartate + 52.4155 ATP + 0.00504062 Calcium + 0.00504062 Chloride + 0.000557809 Coenzyme A + 9.68419e-05 Co2+ + 0.129292 CTP + 0.000686609 Cu2+ + 0.0886878 L-Cysteine + 0.0253397 DATP + 0.0261638 DCTP + 0.0261638 DGTP + 0.0253397 DTTP + 0.000215957 Flavin adenine dinucleotide oxidized + 0.00650293 Fe2+ + 0.00756142 Fe3+ + 0.254849 L-Glutamine + 0.254849 L-Glutamate + 0.59329 Glycine + 0.208303 GTP + 47.0666 H2O + 0.0917461 L-Histidine + 0.281354 L-Isoleucine + 0.189029 Potassium + 0.436303 L-Leucine + 0.332324 L-Lysine + 0.148832 L-Methionine + 0.00840103 Magnesium + 0.000215957 5,10-Methylenetetrahydrofolate + 0.000669178 Mn2+ + 9.68419e-05 Menaquinol 8 + 0.00177318 Nicotinamide adenine dinucleotide + 0.000432883 Nicotinamide adenine dinucleotide phosphate + 0.179414 L-Phenylalanine + 0.214074 L-Proline + 0.000215957 Pyridoxal 5'-phosphate + 0.000215957 Riboflavin + 0.208977 L-Serine + 0.004201 Sulfate + 0.000215957 5,6,7,8-Tetrahydrofolate + 0.000215957 Thiamine diphosphate + 0.245675 L-Threonine + 0.0550478 L-Tryptophan + 0.133541 L-Tyrosine + 0.0968419 Undecaprenyl-diphospho-N-acetylmuramoyl-(N-acetylglucosamine)-L-ala-D-glu-meso-2,6-diaminopimeloyl-D-ala-D-ala + 0.139553 UTP + 0.409798 L-Valine + 0.000330231 Zinc => 52.2462 ADP + 52.2462 H+ + 52.242 Phosphate + 0.749462 Diphosphate